Sec pathway in Ornithinimicrobium avium AMA3305

Genome GCF_003351765.1 (Actinomycetota); 6 of 9 orthologous groups present.

- SecA, Preprotein translocase subunit SecA (COG0653): DV701_RS06490 (WP_114927588.1, 906 aa)
- SecE, Preprotein translocase subunit SecE (COG0690): DV701_RS16800 (WP_114930024.1, 106 aa)
- SecY, Preprotein translocase subunit SecY (COG0201): DV701_RS16990 (WP_114930088.1, 442 aa)
- Srp, Signal recognition particle GTPase Srp/Ffh (COG0541): DV701_RS00550 (WP_114926637.1, 546 aa)
- FtsY, Signal recognition particle GTPase FtsY (COG0552): DV701_RS00540 (WP_114926635.1, 398 aa)
- YidC, Membrane protein insertase Oxa1/YidC/SpoIIIJ (COG0706): DV701_RS08455 (WP_162802916.1, 257 aa), DV701_RS12165 (WP_114928594.1, 326 aa)
Not found in this genome: SecB (COG1952), SecG (COG1314), Oxa1 (COG1422)
